One subsystem of EMBL GEMs Sphingopyxis alaskensis RB2256, a genome-scale metabolic model of Sphingopyxis alaskensis RB2256: 15 reactions and 14 genes.
The model file names no subsystems; reactions are grouped by the subsystem or pathway that their identifiers have in BiGG, VMH, KEGG or MetaCyc, so a group may be only a fragment of its pathway.

reaction | equation | compartment | EC | gene rule | PMID
Homoserine O trans acetylase | Acetyl-CoA + L-Homoserine <=> Coenzyme A + O Acetyl L homoserine | cytosol | 2.3.1.31 | WP_011543155.1 | -
O acetylhomoserine  thiol  lyase | Hydrogen sulfide + O Acetyl L homoserine => Acetate + H+ + L-Homocysteine | cytosol | 2.5.1.49 | - | -
Adenosylhomocysteinase | S-Adenosyl-L-homocysteine + H2O <=> Adenosine + L-Homocysteine | cytosol | 3.3.1.1 | WP_011540479.1 | -
Methionine synthase | 5-Methyltetrahydrofolate + L-Homocysteine => H+ + L-Methionine + 5,6,7,8-Tetrahydrofolate | cytosol | 2.1.1.13 | WP_011540378.1 | -
Methionine adenosyltransferase | ATP + H2O + L-Methionine => S-Adenosyl-L-methionine + Phosphate + Diphosphate | cytosol | 2.5.1.6 | WP_011543404.1 | -
Cytosine 5 methyltransferase | S-Adenosyl-L-methionine + Cytosine <=> S-Adenosyl-L-homocysteine + H+ + 5-Methylcytosine | cytosol | 2.1.1.37 | - | -
S-adenosylhomocysteine nucleosidase | S-Adenosyl-L-homocysteine + H2O => Adenine + S-Ribosyl-L-homocysteine | cytosol | 3.2.2.9 | WP_011542591.1 | -
Methionine g lyase | H2O + L-Methionine => 2-Oxobutanoate + Ammonium + Methanethiol | cytosol | 4.4.1.11 | WP_011540795.1 | -
Methionine oxidation (spontaneous) | Hydrogen peroxide + L-Methionine => H2O + L-Methionine Sulfoxide | cytosol | - | none (spontaneous) | -
L-methionine-S-oxide reductase | L-Methionine Sulfoxide + Reduced thioredoxin => H2O + L-Methionine + Oxidized thioredoxin | cytosol | 1.8.4.14 | WP_003044951.1 or WP_003044954.1 or WP_011540556.1 or (WP_011540472.1 and WP_011540556.1) or (WP_011540556.1 and WP_011540718.1) | -
Methionine oxidation 2 (spontaneous) | Hydrogen peroxide + L-Methionine => H2O + L-methionine-R-sulfoxide | cytosol | - | none (spontaneous) | -
L-methionine-R-sulfoxide reductase | L-methionine-R-sulfoxide + Reduced thioredoxin => H2O + L-Methionine + Oxidized thioredoxin | cytosol | 1.8.4.14 | WP_003044951.1 or WP_011543133.1 or (WP_011540472.1 and WP_011543244.1) or (WP_011540718.1 and WP_011543244.1) | -
METS | 5-Methyltetrahydrofolate + L-Homocysteine => L-Methionine + 5,6,7,8-Tetrahydrofolate | cytosol | 2.1.1.13 | WP_011540378.1 | -
Metb1 | L-Cysteine + O Acetyl L homoserine => Acetate + L-Cystathionine + H+ | cytosol | 2.5.1.48 | - | -
Cystathionine b-lyase | L-Cystathionine + H2O => L-Homocysteine + Ammonium + Pyruvate | cytosol | 4.4.1.8 | WP_011543326.1 | -

Genes: WP_011540479.1, WP_011542591.1, WP_011543326.1, WP_011543155.1, WP_011543404.1, WP_011540795.1, WP_011540378.1, WP_003044951.1, WP_003044954.1, WP_011540556.1, WP_011540472.1, WP_011540718.1, WP_011543133.1, WP_011543244.1

Subsystem: Methionine Metabolism